AGORA2 Treponema denticola H 22, a genome-scale metabolic model of Treponema denticola H 22: subsystems with one or two reactions

Fatty acid oxidation
1. Acetyl Coenzyme A Acp Transacylase (ACOATA), EC 2.3.1.38
   acyl carrier protein + Acetyl-CoA ⇌ Acetyl-ACP + CoA  (cytosol)
   Genes: unknown gene and HMPREF9726_RS10210
2. Malonyl Coenzyme A-Acp Transacylase (MCOATA), EC 2.3.1.85
   acyl carrier protein + Malonyl-CoA ⇌ CoA + Malonyl-[acyl-carrier protein]  (cytosol)
   Genes: HMPREF9726_RS10205

Phosphonate and phosphinate metabolism
1. 2 aminoethylphosphonate pyruvate transaminase (AEPPT), EC 2.6.1.37
   (2-Aminoethyl)phosphonate + Pyruvate → L-alanine + Phosphonoacetaldehyde  (cytosol)
   Genes: HMPREF9726_RS01025

Biotin metabolism
1. biotin-carboxyl-carrier-protein:carbon-dioxide ligase (ADP-forming) (BTNCLi)
   Holocarboxylase (biotin covalent bound to Lys residue of apoC) + ATP + Bicarbonate → ADP + Carboxybiotin-carboxyl-carrier protein + H+ + phosphate  (cytosol)
   Genes: HMPREF9726_RS10165 and HMPREF9726_RS07515 and HMPREF9726_RS10160 and unknown gene

Transport, extracellular
1. cholesterol diffusion extracellular to periplasm (CHSTEROLtex)
   cholesterol [extracellular space] ⇌ cholesterol [periplasm]
2. Pyridoxal 5-phosphate diffusion extracellular to periplasm (PYDX5Ptex)
   Pyridoxal 5-phosphate [extracellular space] ⇌ Pyridoxal 5-phosphate [periplasm]

Pentose and glucuronate interconversions
1. 2-dehydro-3-deoxygluconokinase (DDGLK), EC 2.7.1.178, 2.7.1.45
   2-Dehydro-3-deoxy-D-gluconate + ATP → 2-Dehydro-3-deoxy-D-gluconate 6-phosphate + ADP + H+  (cytosol)
   Genes: HMPREF9726_RS13105

Nucleotide sugar metabolism
1. Glucose-1-Phosphate Thymidylyltransferase (G1PTT), EC 2.7.7.24
   dTTP + D-Glucose 1-phosphate + H+ → dTDP-glucose(2-) + Diphosphate  (cytosol)
   Genes: HMPREF9726_RS01180
2. DTDPglucose 4, 6-Dehydratase (TDPGDH), EC 4.2.1.46
   dTDP-glucose(2-) → dTDP-4-dehydro-6-deoxy-alpha-D-glucose(2-) + H2O  (cytosol)
   Genes: HMPREF9726_RS01185

tRNA Charging
1. glutamyl-tRNA reductase (GLUTRR), EC 1.2.1.70
   L-Glutamyl-tRNA(Glu) + H+ + NADPH → L-Glutamate 1-semialdehyde + NADP+ + tRNA (Glu)  (cytosol)
2. Glutamyl-tRNA synthetase (GLUTRS), EC 6.1.1.17
   ATP + L-glutamate + tRNA (Glu) → AMP + L-Glutamyl-tRNA(Glu) + Diphosphate  (cytosol)
   Genes: HMPREF9726_RS08230

Miscellaneous
1. Carboxylic Acid Dissociation (H2CO3D), EC 4.2.1.1
   CO2 + H2O ⇌ H+ + Bicarbonate  (cytosol)

Fructose and mannose metabolism
1. Alpha-galactosidase (EC 3.2.1.22) (MANA4)
   H2O + mannotriose (beta-1,4) ⇌ D-Galactose + Melibiose  (cytosol)
   Genes: HMPREF9726_RS01240
2. Phosphomannomutase (PMANM), EC 5.4.2.8
   D-Mannose 1-phosphate ⇌ D-Mannose 6-phosphate  (cytosol)
   Genes: HMPREF9726_RS11335

Oxidative phosphorylation
1. Inorganic Diphosphatase (PPA), EC 3.6.1.1
   H2O + Diphosphate → H+ + 2 phosphate  (cytosol)
2. Inorganic Triphosphatase (PPA2), EC 3.6.1.25
   H2O + triphosphate(5-) → H+ + phosphate + Diphosphate  (cytosol)

Lipoate metabolism
1. RE1944 (RE1944C), EC 2.3.1.65
   ATP + Lipoate ⇌ lipoyl-AMP(1-) + Diphosphate  (cytosol)
   Genes: HMPREF9726_RS06695 or HMPREF9726_RS01695

Selenoamino acid metabolism
1. Selenophosphate Synthase (SELNPS), EC 2.7.9.3
   ATP + H2O + Selenide → AMP + phosphate + Selenophosphate  (cytosol)
   Genes: HMPREF9726_RS05845

Drug metabolism
1. NAD(P) transhydrogenase, periplasmatic (THD2pp), EC 1.6.1.1
   2 H+ [periplasm] + NADH [cytosol] + NADP+ [cytosol] → 2 H+ [cytosol] + NAD+ [cytosol] + NADPH [cytosol]

ROS detoxification
1. hydrogen peroxide reductase (thioredoxin) (THIORDXi), EC 1.11.1.7
   Hydrogen peroxide + Reduced thioredoxin → 2 H2O + Oxidized thioredoxin  (cytosol)
   Genes: HMPREF9726_RS13125 or HMPREF9726_RS10825 or HMPREF9726_RS13130

Thiamine metabolism
1. thiazole phosphate synthesis (THZPSN)
   ATP + L-cysteine + 1-deoxy-D-xylulose 5-phosphate + L-tyrosine → 4-Hydroxy-benzyl alcohol + 4-Methyl-5-(2-phosphoethyl)-thiazole + L-alanine + AMP + CO2 + H2O + H+ + Diphosphate  (cytosol)
   Genes: unknown genes and (HMPREF9726_RS07775 or HMPREF9726_RS10605 or HMPREF9726_RS05840) and unknown gene
2. Thiamin Pyrophosphokinase (Ec 2.7.6.2) (TMDPK)
   ATP + Thiamin → AMP + H+ + Thiamine diphosphate  (cytosol)

Others
1. Peptide-methionine thioredoxin-disulfide S-oxidoreductase (TRDOXOX)
   H2O + Peptide-L-methionine + Oxidized thioredoxin ⇌ Peptide-L-methionine (R)-S-oxide + Reduced thioredoxin  (cytosol)
   Genes: HMPREF9726_RS10735

Sulfur metabolism
1. Thioredoxin reductase (EC 1.8.1.9) (TRDRr)
   H+ + NADPH + Oxidized thioredoxin ⇌ NADP+ + Reduced thioredoxin  (cytosol)
   Genes: HMPREF9726_RS10820

Tryptophan metabolism
1. Tryptophanase (L-tryptophan) irreversible (TRPAS2i)
   H2O + L-tryptophan → Indole + Ammonium + Pyruvate  (cytosol)
   Genes: HMPREF9726_RS08540 or HMPREF9726_RS12555

Unassigned
1. ATP:(R)-Glycerate 3-Phosphotransferase Ec:2.7.1.31 (r0339)
   ATP + D-glycerate → 3-Phospho-D-glycerate + ADP + H+  (cytosol)
   Genes: HMPREF9726_RS11550 or HMPREF9726_RS08250